RNA processing > organelle machinery > RNA modification > C-to-U RNA editing > PPR-type RNA editing factor activities > RNA editing factor (MEF14)
Avicennia marina, MapMan bin assignment (PLAZA 5.0)

Identifier: 16.11.3.3.4.12
Parent bin: RNA processing > organelle machinery > RNA modification > C-to-U RNA editing > PPR-type RNA editing factor activities

Genes assigned to this bin (1):
- MSTRG.3045
